LPS core biosynthesis in Agrobacterium fabrum str. C58

Class: Bacterial outer membrane biogenesis. Proteins placed by automatic annotation (unreviewed entries).

Member: lipid IVA 3-deoxy-D-manno-octulosonic acid transferase (EC 2.4.99.12). Genes: kdtA (Atu0695, A9CK11)
  lipid IVA (E. coli) + CMP-3-deoxy-beta-D-manno-octulosonate = alpha-Kdo-(2->6)-lipid IVA (E. coli) + CMP + H(+) [RHEA:28066]
